Triacylglycerol biosynthesis in Phreatobacter aquaticus

Class: Glycerolipid metabolism. Proteins placed by automatic annotation (unreviewed entries).

Member: diacylglycerol O-acyltransferase (EC 2.3.1.20). Genes: E8L99_00425 (A0A4D7QEZ8)
  an acyl-CoA + a 1,2-diacyl-sn-glycerol = a triacyl-sn-glycerol + CoA [RHEA:10868]
